MapMan bin: Chromatin organisation > post-translational histone modification > histone lysine methylation > JmjC group histone demethylase activities > histone demethylase (KDM5)
Species: Lupinus albus
Database: MapMan bin assignment (PLAZA 5.0)
Identifier: 12.3.3.8.2
Parent bin: Chromatin organisation > post-translational histone modification > histone lysine methylation > JmjC group histone demethylase activities

Genes assigned to this bin (1):
- Lalb_Chr09g0321021
